Acetyl-CoA biosynthesis in Photorhabdus luminescens

Class: Metabolic intermediate biosynthesis. Proteins placed by automatic annotation (unreviewed entries).

Sub-pathway: acetyl-CoA from acetate
Step 1 of 2: acetate kinase (EC 2.7.2.1). Genes: ackA (SAMN02982990_02277, A0A1G5QUT7)
  acetate + ATP = acetyl phosphate + ADP [RHEA:11352]
Step 2 of 2: phosphate acetyltransferase (EC 2.3.1.8). Genes: SAMN02982990_02276 (A0A1G5QSV8)
  acetyl-CoA + phosphate = acetyl phosphate + CoA [RHEA:19521]
